Vancomycin resistance - Okeanomitos corallinicola
KEGG pathway ocf01502
Organism: Okeanomitos corallinicola (Prokaryotes > Bacteria > Cyanobacteriota > Okeanomitos)
Projected from a reference pathway through KEGG orthologs, so not all of it need apply to this organism.
Only part of this genome's gene assignments is listed here.
Class: Human Diseases > Drug resistance: antimicrobial

[Genes]
  mraY (WJM97_13985): phospho-N-acetylmuramoyl-pentapeptide-transferase [K01000; EC 2.7.8.13]
  alr (WJM97_15620): alanine racemase [K01775; EC 5.1.1.1]
  murF (WJM97_15500): UDP-N-acetylmuramoyl-tripeptide--D-alanyl-D-alanine ligase [K01929; EC 6.3.2.10]
  murG (WJM97_05045): UDP-N-acetylglucosamine--N-acetylmuramyl-(pentapeptide) pyrophosphoryl-undecaprenol N-acetylglucosamine transferase [K02563; EC 2.4.1.227]
